AGORA2 Streptococcus agalactiae ERR2221321: Terpenoid backbone biosynthesis
Organism: Streptococcus agalactiae ERR2221321
6 reactions and 3 genes.

reaction | equation | compartment | EC | gene rule | PMID
GGTT: geranylgeranyltranstransferase | 2-trans,6-trans,10-trans-geranylgeranyl diphosphate(3-) + Isopentenyl diphosphate => all-trans-Pentaprenyl diphosphate + Diphosphate | cytosol | 2.5.1.81 | ERR2221321.contigs.RAST.CDS.1368 | -
PPTT: trans-pentaprenyltranstransferase | Isopentenyl diphosphate + all-trans-Pentaprenyl diphosphate => all-trans-Hexaprenyl diphosphate + Diphosphate | cytosol | 2.5.1.90 | ERR2221321.contigs.RAST.CDS.1368 | -
HEXTT: trans-hexaprenyltranstransferase | all-trans-Hexaprenyl diphosphate + Isopentenyl diphosphate => all-trans-Heptaprenyl diphosphate + Diphosphate | cytosol | 2.5.1.30 | ERR2221321.contigs.RAST.CDS.1368 and unknown gene | -
HETT: all-trans-Heptaprenyltransferase | all-trans-Heptaprenyl diphosphate + Isopentenyl diphosphate => all-trans-Octaprenyl diphosphate + Diphosphate | cytosol | 2.5.1.90 | - | -
MEPCT: 2-C-methyl-D-erythritol 4-phosphate cytidylyltransferase | 2-C-methyl-D-erythritol 4-phosphate + CTP + H+ => 4-(cytidine 5-diphospho)-2-C-methyl-D-erythritol + Diphosphate | cytosol | 2.7.7.60 | ERR2221321.contigs.RAST.CDS.2023 | -
CDPMEK: 4-(cytidine 5-diphospho)-2-C-methyl-D-erythritol kinase | 4-(cytidine 5-diphospho)-2-C-methyl-D-erythritol + ATP => 2-phospho-4-(cytidine 5-diphospho)-2-C-methyl-D-erythritol + ADP + H+ | cytosol | 2.7.1.148 | ERR2221321.contigs.RAST.CDS.274 | -

Genes: ERR2221321.contigs.RAST.CDS.274, ERR2221321.contigs.RAST.CDS.1368, ERR2221321.contigs.RAST.CDS.2023